Organism: Petunia axillaris
Source: MapMan bin assignment (PLAZA 5.0)

Cysteine oxidase (5):
Peaxi162Scf00469g00413, Peaxi162Scf00129g00430, Peaxi162Scf00009g00343, Peaxi162Scf00017g03133, Peaxi162Scf00229g01210

Transferase (3):
Peaxi162Scf01208g00156, Peaxi162Scf01208g00144, Peaxi162Scf00825g00019

Nt-glutamine amidase (1):
Peaxi162Scf00130g00019

Nt-asparagine amidase (1):
Peaxi162Scf00878g00321

MapMan bin: Protein homeostasis > ubiquitin-proteasome system > N-degron pathways > Arg/N-degron pathway > N-terminal modification
Identifier: 19.2.1.2.1
Parent bin: Protein homeostasis > ubiquitin-proteasome system > N-degron pathways > Arg/N-degron pathway
Child terms with annotated genes: Protein homeostasis > ubiquitin-proteasome system > N-degron pathways > Arg/N-degron pathway > N-terminal modification > cysteine oxidase (PCO) (5); Protein homeostasis > ubiquitin-proteasome system > N-degron pathways > Arg/N-degron pathway > N-terminal modification > arginyl-tRNA-protein transferase (ATE) (3); Protein homeostasis > ubiquitin-proteasome system > N-degron pathways > Arg/N-degron pathway > N-terminal modification > Nt-glutamine amidase (NTAQ) (1); Protein homeostasis > ubiquitin-proteasome system > N-degron pathways > Arg/N-degron pathway > N-terminal modification > Nt-asparagine amidase (NTAN) (1)
